MapMan bin: Cellular respiration > oxidative phosphorylation > cytochrome c > CCM cytochrome c maturation system (system I) > apocytochrome-heme assembly complex > component CcmH
Species: Punica granatum
Database: MapMan bin assignment (PLAZA 5.0)
Identifier: 2.4.4.2.3.3
Parent bin: Cellular respiration > oxidative phosphorylation > cytochrome c > CCM cytochrome c maturation system (system I) > apocytochrome-heme assembly complex

Genes assigned to this bin (2):
- PGR102G2101
- PGR102G0188
